Bv2_023450_ijoy targets
Beta vulgaris, PlantRegMap

Method: promoter scan with the factor's binding motif, no further support

Genes with the motif in their promoter (1228):
Bv_037981z6200, Bv_002501z83, Bv4_093421z1174, Bv5_108880_nxff, Bv_008990_sxxw, Bv_022601z1764, Bv_037491z6003, Bv_034771z4869, Bv6_153170_mqhd, Bv_005931z184, Bv_029701z3333, Bv_042501z8727, Bv8_200270_rdid, Bv_016340_asuu, Bv4_095200_pjet, Bv_035351z5099, Bv_005610_wgew, Bv_019621z1223, Bv_042991z9185, Bv3_054171z692, Bv3_057851z734, Bv4_083940_zjpq, Bv_012610_zjxh, Bv4_090130_nund, Bv2_035180_exdm,
Bv_031301z3777, Bv5_113101z1602, Bv_039111z6718, Bv_023480_kzzr, Bv5_116480_apqn, Bv_036851z5691, Bv_023681z1994, Bv_042011z8341, Bv7_166900_gtxg, Bv6_154710_ftng, Bv4_086881z1097, Bv8_187540_fmma, Bv1_001021z5, Bv5_103890_qqrw, Bv_035241z5047, Bv_027571z2808, Bv5_114320_qkdk, Bv8_201270_itun, Bv_037501z6008, Bv7_165630_txie, Bv_042801z8988, Bv_035171z5030, Bv_037371z5926, Bv_042931z9122, Bv1_017610_qtai,
Bv_014890_rzso, Bv3_057030_fuqc, Bv_022431z1736, Bv_022291z1708, Bv_001651z47, Bv_028161z2931, Bv4_091491z1143, Bv_040501z7443, Bv8_200961z2973, Bv4_089760_jesx, Bv_042511z8755, Bv_006440_yrzx, Bv7_162780_jhfn, Bv6_140670_dwpj, Bv_043080_ucid, Bv_003531z108, Bv3_058460_ccxn, Bv7_179931z2672, Bv9_206060_tsna, Bv_034451z4789, Bv_021461z1520, Bv7_177381z2628, Bv1_015530_npcq, Bv_042611z8814, Bv6_154910_akcu,
Bv_028451z2992, Bv7_173820_jrwk, Bv_037891z6155, Bv_041151z7793, Bv6_152250_jpeo, Bv_043051z9247, Bv5_112490_jhwr, Bv_041401z7908, Bv1_014980_kgiz, Bv9_208281z3151, Bv1_002730_fdwr, Bv_030291z3472, Bv4_094251z1206, Bv_015261z513, Bv5_106490_fawt, Bv9_205191z3051, Bv1_020820_hfrm, Bv_036331z5507, Bv6_155880_qgrm, Bv_032321z4051, Bv6_140450_soyf, Bv4_094141z1198, Bv1_004730_qnjn, Bv5_123951z1684, Bv7_161131z2310,
Bv5_105810_pzez, Bv_033070_moow, Bv_017600_emfn, Bv3_070120_qkjq, Bv_040061z7196, Bv7_159090_uzne, Bv_035871z5308, Bv3_056481z716, Bv9_210491z3240, Bv_022611z1765, Bv9_213281z3290, Bv5_111470_fpdx, Bv_036471z5549, Bv_041061z7711, Bv_022251z1700, Bv5_101260_mcuq, Bv3_055300_jwoy, Bv_031101z3722, Bv_007640_nnsq, Bv1_008560_zkoj, Bv6_130840_zcsg, Bv4_097380_fwxh, Bv_039041z6686, Bv6_136470_opuc, Bv9_207051z3087,
Bv9_203880_onde, Bv2_029700_pfgu, Bv1_010641z59, Bv_028811z3081, Bv_001460_dkjh, Bv5_104220_rhgg, Bv7_177381z2629, Bv_011921z367, Bv3_057210_exji, Bv5_119840_oyrc, Bv_040111z7207, Bv2_037610_xfyn, Bv_037021z5785, Bv_001800_qtmh, Bv5_106850_tysd, Bv9_223270_odsk, Bv_042501z8725, Bv1_001330_mfwa, Bv8_183910_sjpm, Bv_042951z9143, Bv_039001z6666, Bv6_137120_aqwu, Bv_035861z5302, Bv8_182440_wcrt, Bv_033221z4386,
Bv_019521z1196, Bv6_139280_ymtp, Bv9_205060_ocie, Bv1_019270_pwfw, Bv6_137910_fhjj, Bv9_207430_hjtf, Bv1_009411z42, Bv4_071350_nciw, Bv9_222740_izhj, Bv_020691z1403, Bv_029661z3314, Bv9_208970_kqpz, Bv7_164630_ucrs, Bv3_058011z741, Bv5_114210_tspn, Bv6_140630_dnyt, Bv_032941z4273, Bv_041821z8159, Bv_027391z2765, Bv5_123511z1673, Bv9_208791z3175, Bv_039861z7093, Bv_039111z6709, Bv_036510_khfh, Bv6_156221z2250,
Bv8_188001z2812, Bv9_208030_rhry, Bv_011691z358, Bv2_026730_wmqf, Bv_041531z8002, Bv_010811z338, Bv4_078770_mxad, Bv8_199100_krhj, Bv2_029850_jkua, Bv_030811z3625, Bv1_012051z100, Bv1_013210_skdf, Bv_032260_mohk, Bv4_097400_tyrs, Bv1_020350_jdhh, Bv6_140271z1896, Bv6_142491z1974, Bv_018411z952, Bv_002061z65, Bv5_110300_wtmy, Bv6_129870_sesn, Bv_014021z449, Bv2_035040_dhea, Bv2_040440_jgus, Bv2_039850_uuqe,
Bv_042371z8625, Bv2_033860_qcyc, Bv_042711z8917, Bv9_211470_yymc, Bv_022161z1673, Bv_036431z5534, Bv_038441z6445, Bv_039221z6780, Bv_036941z5732, Bv_001241z29, Bv_033741z4547, Bv7_169790_sauj, Bv8_185781z2734, Bv_032761z4201, Bv_033151z4341, Bv5_101421z1326, Bv7_180810_wcdf, Bv_027571z2806, Bv_030381z3533, Bv2_023870_zuis, Bv1_020771z262, Bv_030161z3430, Bv9_204660_sksi, Bv_042511z8745, Bv9_217410_jcue,
Bv1_013320_ktkz, Bv8_201580_ruit, Bv7_157820_ptyq, Bv_037481z6002, Bv1_008380_hspf, Bv2_032271z364, Bv7_171570_ogds, Bv1_011261z76, Bv_030241z3459, Bv_042281z8570, Bv_040400_rdcu, Bv5_110400_curo, Bv_038311z6379, Bv7_162360_qoun, Bv3_059380_haqg, Bv8_195030_xfag, Bv2_036160_jdwe, Bv_035201z5037, Bv_028451z2991, Bv7_163260_qrns, Bv_028041z2889, Bv1_011230_ensg, Bv_022281z1706, Bv_041851z8213, Bv1_010450_deic,
Bv6_156320_ukcu, Bv8_187941z2806, Bv1_013401z164, Bv5_113730_kjyc, Bv7_163660_qugz, Bv9_205090_yiyu, Bv_015050_qoih, Bv5_100950_ayxr, Bv2_044660_iawq, Bv_032560_gsot, Bv_015190_zjcg, Bv_013241z415, Bv5_103730_enox, Bv_022571z1752, Bv_041741z8111, Bv_015551z530, Bv6_129500_cgog, Bv_032561z4118, Bv_033651z4515, Bv1_011720_wjmo, Bv_037811z6125, Bv2_041581z574, Bv8_187461z2777, Bv5_112910_uknz, Bv_004280_axqp,
Bv_021701z1582, Bv4_086040_soto, Bv_019310_fwot, Bv_039931z7115, Bv3_059381z757, Bv_025791z2396, Bv_017681z827, Bv_041151z7788, Bv8_186341z2742, Bv_022591z1761, Bv2_036740_hhax, Bv2_029680_jmxw, Bv_038011z6226, Bv7_161210_mmcw, Bv_032161z3986, Bv_033900_njdf, Bv_037451z5973, Bv2_036280_sggc, Bv9_211801z3264, Bv6_150710_cuut, Bv9_216281z3314, Bv8_195040_grnc, Bv6_151770_onoe, Bv_026031z2454, Bv_034211z4705,
Bv4_086881z1098, Bv4_097050_zhzz, Bv_033791z4561, Bv4_095281z1235, Bv2_041690_josd, Bv4_084101z1015, Bv1_008120_hsxz, Bv_041741z8108, Bv_039690_ecdk, Bv5_118690_qeox, Bv6_140570_xmmg, Bv7_166300_xdsi, Bv_029041z3148, Bv7_179411z2659, Bv_038921z6643, Bv_037881z6151, Bv4_078790_iupg, Bv2_044550_piot, Bv2_040140_fhii, Bv7_180480_gezh, Bv_022130_tnqd, Bv_031191z3747, Bv9_217630_phgw, Bv4_075350_mmrf, Bv9_212610_ireq,
Bv_041891z8232, Bv_017830_krgg, Bv4_092641z1159, Bv_023221z1885, Bv1_012271z106, Bv_012501z388, Bv6_143230_kszc, Bv9_216980_zssi, Bv5_113660_ifwf, Bv_030211z3439, Bv_004680_xriq, Bv2_036161z397, Bv6_136540_wszu, Bv4_084771z1041, Bv7_159160_zgup, Bv6_147610_hxmy, Bv_031701z3871, Bv_034951z4951, Bv6_138521z1853, Bv1_022440_zeeh, Bv4_073460_axik, Bv6_141080_tcjf, Bv3_059121z751, Bv9_210420_tgwo, Bv2_025930_ttus,
Bv7_162600_apfd, Bv1_009520_fpuu, Bv1_021510_fiqj, Bv_038650_eydy, Bv_016351z587, Bv6_139940_wqsk, Bv_040491z7416, Bv6_150470_hpta, Bv5_111730_arft, Bv_034231z4714, Bv_025351z2298, Bv9_207100_waxj, Bv_035301z5076, Bv9_222150_tuek, Bv_022960_ycrf, Bv_037411z5959, Bv_007740_gokc, Bv_039421z6879, Bv_041851z8222, Bv_034371z4762, Bv_022841z1809, Bv_004570_fsnp, Bv_025321z2293, Bv_034671z4838, Bv6_137601z1837,
Bv_030861z3649, Bv6_147220_soga, Bv_030771z3616, Bv3_067210_tmdw, Bv3_066910_uzgt, Bv_038941z6651, Bv_024220_gupd, Bv3_052240_xjnk, Bv6_141701z1938, Bv3_066950_itpc, Bv_038291z6359, Bv8_196430_kwiu, Bv1_022931z319, Bv_042771z8971, Bv2_032400_tiuj, Bv1_014350_qntt, Bv6_153390_qddd, Bv_021061z1459, Bv_007441z231, Bv6_128420_xrey, Bv9_214400_tnku, Bv3_055990_iqax, Bv5_102410_wdkp, Bv2_036791z410, Bv2_032380_ymuu,
Bv_039111z6716, Bv8_182990_afqo, Bv7_161450_dxky, Bv5_116460_gwhd, Bv_038861z6596, Bv4_073320_tcog, Bv6_133360_usrk, Bv3_069331z885, Bv9_207460_eezu, Bv3_058840_uoxq, Bv8_191280_kqws, Bv8_188600_ctnt, Bv_042701z8907, Bv8_200000_uakg, Bv6_146820_nzhy, Bv_012021z370, Bv_040811z7613, Bv4_079750_pozh, Bv5_101240_qxkn, Bv9_208850_yrcj, Bv_036231z5448, Bv7_174690_ktso, Bv_026051z2464, Bv5_108300_kmpu, Bv6_135760_diwe,
Bv_037501z6005, Bv4_088040_coxp, Bv1_013081z149, Bv4_088360_nrss, Bv_037021z5762, Bv1_010590_qxnf, Bv7_161000_txii, Bv2_031751z357, Bv3_056290_kumd, Bv_034971z4954, Bv_017681z828, Bv_017701z833, Bv_029240_xcmk, Bv5_109990_ygoi, Bv_021201z1492, Bv_029201z3181, Bv7_178570_rwjz, Bv3_059120_jmxz, Bv3_069580_afim, Bv_041401z7906, Bv_029011z3142, Bv_039051z6693, Bv_039161z6751, Bv7_158410_zsdr, Bv_039701z7023,
Bv_038561z6493, Bv_029711z3345, Bv8_185360_aafo, Bv8_187431z2775, Bv_016621z632, Bv5_107471z1395, Bv1_005880_gkiw, Bv_026741z2619, Bv7_159260_fewn, Bv_034201z4699, Bv9_207710_demp, Bv_030840_ghxm, Bv8_182070_tymf, Bv_020180_fkpq, Bv_011691z357, Bv5_108691z1423, Bv1_001200_oroi, Bv1_020991z268, Bv_026731z2615, Bv_039881z7099, Bv5_106380_komn, Bv_033951z4615, Bv_003890_tnsq, Bv1_022470_xcou, Bv7_173320_ntcj,
Bv_004390_nfwt, Bv_014240_juxw, Bv_038511z6472, Bv_027581z2810, Bv5_124610_jfkc, Bv4_071190_daud, Bv7_173490_aaiz, Bv1_006430_wnxf, Bv6_151740_frza, Bv3_055541z705, Bv5_108890_ethe, Bv7_166741z2525, Bv8_183560_pofo, Bv_026701z2604, Bv8_186500_dkta, Bv_036661z5621, Bv_024930_akur, Bv5_113161z1603, Bv2_037600_oxzq, Bv_035331z5088, Bv_022081z1647, Bv_006040_unrk, Bv_042151z8451, Bv1_017370_udfw, Bv_041401z7919,
Bv_021531z1532, Bv_018171z891, Bv1_021341z276, Bv7_178690_yshc, Bv4_082210_yjfo, Bv8_197600_wfpy, Bv4_072680_wdri, Bv7_161151z2312, Bv_039131z6736, Bv_019671z1230, Bv8_188490_iywu, Bv_035041z4980, Bv7_166030_ihkw, Bv_011540_wfpe, Bv1_013901z187, Bv8_195740_cdjy, Bv7_177280_cxjf, Bv_037021z5773, Bv4_084560_mykm, Bv_041661z8081, Bv_022401z1731, Bv6_145081z2083, Bv_041821z8178, Bv_035091z5005, Bv_011060_icro,
Bv5_122500_azqk, Bv5_102400_mnei, Bv_025791z2391, Bv_025171z2271, Bv8_201710_zryc, Bv_034421z4777, Bv_042221z8528, Bv3_067001z825, Bv8_189560_xhrj, Bv3_065380_unuw, Bv2_046960_yzfq, Bv_032591z4134, Bv5_107550_mfas, Bv7_174640_oqha, Bv_035791z5253, Bv1_010990_fsse, Bv5_121320_jhtu, Bv3_059611z761, Bv5_124031z1689, Bv3_052100_qpwu, Bv6_140380_wjwg, Bv8_186690_yagj, Bv7_169730_ugpd, Bv_039511z6910, Bv_003760_dhde,
Bv5_112720_fuem, Bv_031881z3933, Bv8_191750_reik, Bv8_200630_zftf, Bv_026701z2603, Bv3_057580_apog, Bv6_147320_njix, Bv3_052090_gntt, Bv_034231z4715, Bv6_136450_zgik, Bv1_011351z80, Bv8_187711z2797, Bv_040811z7610, Bv2_035890_ooug, Bv_022011z1629, Bv_033261z4401, Bv_042631z8845, Bv4_096340_qymr, Bv1_005620_cxoq, Bv_028411z2982, Bv6_142581z1980, Bv_038511z6471, Bv6_140620_drpq, Bv3_070030_sirj, Bv4_090360_iggd,
Bv_018641z985, Bv6_155730_qdpm, Bv6_136090_midr, Bv8_200550_susx, Bv_035711z5216, Bv_016141z563, Bv1_018010_yhwc, Bv8_180890_fhyg, Bv5_102150_cuzi, Bv7_178150_nkmt, Bv_024571z2129, Bv_032641z4167, Bv_027101z2690, Bv7_172340_kzsr, Bv6_137380_hjoj, Bv6_146340_scej, Bv7_167891z2564, Bv_002320_jzqw, Bv_035521z5142, Bv1_011521z87, Bv5_105010_uwhi, Bv_027681z2832, Bv_023471z1956, Bv_023451z1948, Bv_037881z6147,
Bv2_041691z576, Bv7_177790_pnzw, Bv4_079800_yfga, Bv9_209091z3185, Bv9_220150_xkwi, Bv_000681z16, Bv_030981z3691, Bv_019811z1284, Bv8_188071z2821, Bv2_031280_uige, Bv6_145231z2089, Bv2_036750_huyq, Bv_005851z177, Bv_021881z1602, Bv_042420_rasc, Bv1_013531z167, Bv_003840_pdsw, Bv6_127760_wtef, Bv6_145210_uijh, Bv1_008130_jjjx, Bv_042751z8958, Bv_019571z1213, Bv_024501z2116, Bv5_112350_sxak, Bv1_011990_zmku,
Bv_039640_dtuh, Bv6_147600_soef, Bv_036661z5618, Bv_004910_fspq, Bv_013221z413, Bv1_009460_xrko, Bv6_145870_znnx, Bv_013941z441, Bv1_022610_fnkg, Bv_031000_rwuu, Bv_042381z8635, Bv_034010_stcc, Bv_026511z2559, Bv5_103580_qnix, Bv3_049900_mmtj, Bv_015281z517, Bv_025321z2294, Bv1_011410_sita, Bv9_219100_wute, Bv2_036811z413, Bv_019690_zmtq, Bv9_224320_jxnd, Bv_038881z6635, Bv_018791z1004, Bv_028711z3046,
Bv_020571z1375, Bv_037071z5808, Bv2_028550_emga, Bv6_138200_uknx, Bv_032811z4224, Bv_033420_gikg, Bv_029161z3162, Bv2_030220_eyqr, Bv_021701z1580, Bv5_119590_ommg, Bv6_139861z1887, Bv7_179250_rkam, Bv_016411z593, Bv1_017300_zyop, Bv_025450_fhzk, Bv_042271z8566, Bv3_062430_yzad, Bv5_115420_hzas, Bv_034751z4856, Bv6_148980_odns, Bv_038851z6591, Bv4_084550_swud, Bv_039381z6838, Bv4_096771z1290, Bv_022951z1826,
Bv9_209970_qmqw, Bv_019581z1218, Bv2_044251z594, Bv_036881z5702, Bv_007130_qymp, Bv_019260_gmcy, Bv2_028691z340, Bv_038181z6308, Bv_037071z5813, Bv9_204020_mzyp, Bv_023901z2033, Bv8_196420_nanq, Bv5_106091z1369, Bv7_171160_ysmn, Bv_037411z5953, Bv_037711z6078, Bv_026171z2484, Bv6_147331z2151, Bv_029931z3368, Bv1_006480_auan, Bv7_178630_sunn, Bv7_178810_exct, Bv_030230_pygf, Bv5_126951z1786, Bv7_170240_hrnz,
Bv1_014351z210, Bv_042111z8423, Bv_023881z2027, Bv6_145441z2100, Bv_001921z58, Bv_039401z6863, Bv_035791z5250, Bv5_113720_aecf, Bv_035331z5083, Bv_039340_wshr, Bv4_083061z996, Bv_042781z8978, Bv_028801z3068, Bv_031021z3697, Bv_034021z4628, Bv8_197320_jsud, Bv_036041z5362, Bv_038821z6580, Bv4_089371z1132, Bv_040761z7568, Bv7_171970_nchd, Bv_029020_fgyx, Bv9_223530_dfch, Bv_022841z1810, Bv_038451z6451,
Bv4_082110_spad, Bv4_096100_hfhg, Bv_041841z8184, Bv3_061021z784, Bv4_094151z1200, Bv3_069960_onws, Bv1_003090_gpxp, Bv7_175540_mdof, Bv4_077860_jqdf, Bv_023470_enst, Bv_020300_tfsz, Bv_030921z3677, Bv_030221z3447, Bv2_047360_scgp, Bv8_191390_hcgd, Bv_040501z7444, Bv7_167910_gpdi, Bv_039111z6705, Bv_028701z3043, Bv_030471z3542, Bv2_046020_upka, Bv9_209590_dhqk, Bv6_141200_eyza, Bv9_206240_mfzc, Bv6_137680_gzug,
Bv_039991z7158, Bv_005851z178, Bv_041751z8113, Bv5_108761z1425, Bv_018390_iqyk, Bv_033821z4574, Bv_031791z3910, Bv_035120_hqea, Bv_029701z3330, Bv2_037890_dmzz, Bv7_165920_tjif, Bv5_103900_psxa, Bv_037021z5775, Bv_009111z277, Bv_013720_erkt, Bv_031970_omua, Bv_042161z8456, Bv_031141z3736, Bv8_195540_xqtd, Bv_023721z2013, Bv1_017280_yaun, Bv6_138680_diou, Bv2_036811z412, Bv_021531z1535, Bv5_116080_prza,
Bv1_010720_weiu, Bv4_093580_cxww, Bv_038791z6572, Bv_036261z5478, Bv_040371z7356, Bv5_114330_eyep, Bv5_108771z1426, Bv9_211240_xpth, Bv4_076950_qikh, Bv6_141710_hoxf, Bv8_197140_dtot, Bv7_158490_rccw, Bv_032931z4269, Bv_040601z7494, Bv_030331z3505, Bv_037131z5837, Bv4_078100_ecwh, Bv_019231z1107, Bv_024681z2160, Bv_021301z1509, Bv5_119100_ajxo, Bv6_150391z2186, Bv7_159480_mizc, Bv6_139130_pdzj, Bv6_141401z1928,
Bv_038111z6266, Bv6_146150_pdhs, Bv_023081z1854, Bv5_104581z1350, Bv3_062790_dgtu, Bv7_164280_ixfm, Bv_041651z8071, Bv1_019060_ehnz, Bv_039761z7051, Bv_017361z755, Bv2_040040_pgrz, Bv8_202200_dwet, Bv_025720_zoof, Bv4_074810_mopu, Bv_039461z6884, Bv_017271z737, Bv2_042040_opnx, Bv1_011261z77, Bv_010050_whrs, Bv9_212450_ddiq, Bv9_212220_dtfy, Bv_042901z9093, Bv_019801z1276, Bv_040501z7425, Bv_041851z8212,
Bv3_052590_cncx, Bv1_010370_ptdx, Bv5_124471z1709, Bv7_156651z2267, Bv_017131z710, Bv_033201z4383, Bv_021891z1611, Bv_006800_uesk, Bv6_142400_kncf, Bv5_117370_zcej, Bv_017841z858, Bv9_203020_ncgt, Bv_023281z1904, Bv7_161201z2315, Bv_029451z3270, Bv2_046511z636, Bv6_143510_iyfh, Bv_021211z1496, Bv7_165420_skdd, Bv8_198450_tsrc, Bv2_033120_umqq, Bv3_052750_poeh, Bv3_061630_xsuc, Bv9_212850_nepp, Bv_036541z5578,
Bv_002750_jnue, Bv_038731z6536, Bv_037451z5979, Bv2_026070_ahji, Bv_002140_gwip, Bv9_220060_jpzi, Bv_027531z2794, Bv_040251z7293, Bv2_039020_udfp, Bv8_196080_czmg, Bv2_039241z510, Bv6_147620_pjsq, Bv_038311z6364, Bv8_200571z2959, Bv4_094930_wpff, Bv_010670_psas, Bv_034281z4735, Bv_022161z1671, Bv_028881z3113, Bv_041681z8093, Bv2_034611z376, Bv_035711z5214, Bv_021881z1605, Bv_039691z7017, Bv_021151z1472,
Bv_039961z7139, Bv_030841z3639, Bv_036401z5526, Bv2_039880_ydhx, Bv_035731z5226, Bv7_165570_nsph, Bv_007200_xrrf, Bv_036591z5590, Bv7_180740_skhs, Bv_034431z4779, Bv_033771z4555, Bv2_045600_mwhi, Bv5_121060_wnjc, Bv2_035481z387, Bv4_081060_eomp, Bv8_189660_pqak, Bv3_069600_nhyp, Bv7_172270_hkxi, Bv_000170_iywn, Bv_031061z3710, Bv_030861z3654, Bv2_038210_idhi, Bv_005320_amap, Bv3_057310_zisf, Bv_028841z3102,
Bv9_207911z3134, Bv3_054810_nunz, Bv_033191z4375, Bv1_000270_qwdp, Bv_004321z142, Bv_018831z1010, Bv4_086270_jpie, Bv_039571z6919, Bv9_220170_tcdp, Bv1_016450_twtk, Bv_042751z8960, Bv_042621z8841, Bv_035740_mmxq, Bv_036201z5428, Bv_030831z3630, Bv3_049800_hoee, Bv_032631z4155, Bv9_205700_rggr, Bv7_179930_dsnk, Bv4_077320_fhcp, Bv_002860_djnm, Bv6_143210_wiht, Bv_031851z3920, Bv_042471z8705, Bv1_006781z17,
Bv_020090_pfuh, Bv_033931z4612, Bv8_201260_fhnf, Bv_040281z7321, Bv9_203820_etre, Bv5_122841z1669, Bv_027301z2731, Bv7_166220_cfri, Bv_024711z2163, Bv_035041z4988, Bv6_151351z2194, Bv_024501z2118, Bv_041881z8231, Bv_032451z4089, Bv_042571z8796, Bv1_021350_xamm, Bv2_040681z558, Bv_037451z5975, Bv6_147650_tjuc, Bv1_013630_pcat, Bv6_129940_nmnx, Bv5_107400_drxc, Bv7_176430_keje, Bv7_164551z2423, Bv_042101z8416,
Bv_037041z5798, Bv_030651z3573, Bv7_166411z2516, Bv_042981z9182, Bv_035991z5351, Bv_031931z3944, Bv_000580_cysc, Bv_041451z7939, Bv6_133900_khqz, Bv3_058270_ohwm, Bv_038421z6435, Bv8_190750_qukn, Bv3_068740_fjaz, Bv_024741z2176, Bv7_173270_rnpm, Bv3_054450_ncdx, Bv_040781z7578, Bv6_148121z2170, Bv_033451z4458, Bv8_201690_zahi, Bv_042421z8651, Bv_023331z1914, Bv_041940_dhkr, Bv_038911z6640, Bv7_168910_eyqm,
Bv_018641z982, Bv7_165980_zoeu, Bv4_085360_uxgn, Bv_040731z7547, Bv_034201z4700, Bv_039961z7128, Bv_023540_ixeq, Bv_029491z3283, Bv4_093701z1182, Bv7_168780_zscw, Bv6_145930_mgyy, Bv8_192580_zyne, Bv9_209470_cqmp, Bv_032181z4002, Bv_022951z1825, Bv_041081z7741, Bv2_047031z655, Bv7_170180_fidn, Bv_030851z3643, Bv4_076240_hdpt, Bv9_209520_ymfx, Bv_041991z8293, Bv7_164220_dsxf, Bv_023381z1929, Bv8_191900_ootj,
Bv8_190810_ycgx, Bv7_169901z2586, Bv5_119680_zqnu, Bv_005931z185, Bv2_035531z389, Bv7_164860_yijd, Bv9_212231z3271, Bv_042701z8900, Bv_031591z3845, Bv_041811z8152, Bv_038881z6628, Bv2_046761z641, Bv1_015280_udcx, Bv1_015090_kadq, Bv_026441z2541, Bv5_103470_feii, Bv_021511z1529, Bv5_099760_ytuw, Bv3_062200_tsph, Bv_013571z426, Bv_026541z2567, Bv9_224240_jwox, Bv6_140271z1894, Bv_035161z5025, Bv8_185951z2737,
Bv8_201130_imok, Bv_041611z8036, Bv_036180_pams, Bv5_114811z1627, Bv1_001320_dpig, Bv_027311z2736, Bv8_184840_snsh, Bv2_027840_oqrd, Bv6_131580_hntx, Bv_005491z165, Bv8_189970_nroh, Bv9_210650_ssnp, Bv4_088520_iwdt, Bv5_102240_dhjp, Bv1_021500_wirp, Bv3_050810_xgkp, Bv5_111541z1534, Bv6_144050_yjud, Bv9_220160_sgim, Bv7_179691z2668, Bv_029281z3204, Bv_042841z9016, Bv9_206120_hpnd, Bv_042751z8953, Bv_042611z8819,
Bv_038421z6440, Bv_032531z4111, Bv6_135080_tfqc, Bv4_095970_gqwc, Bv_018611z977, Bv8_185481z2731, Bv9_204671z3028, Bv_032001z3947, Bv_042100_smfe, Bv2_047721z675, Bv1_020340_qiif, Bv_008650_oxxg, Bv_039021z6674, Bv7_161151z2313, Bv2_038371z489, Bv6_141581z1931, Bv8_185350_coot, Bv_040721z7543, Bv8_198320_rdfa, Bv5_106170_wohi, Bv_030311z3491, Bv_039811z7063, Bv8_180950_cidq, Bv6_153851z2204, Bv_018210_mdju,
Bv8_192990_fxix, Bv_036461z5545, Bv_023071z1852, Bv3_058510_ugws, Bv6_141030_tyck, Bv8_194500_gddo, Bv5_111280_woch, Bv9_211180_ekcq, Bv_032951z4290, Bv8_198120_tgme, Bv_036151z5414, Bv3_069211z879, Bv7_158530_iymq, Bv3_070491z927, Bv8_193700_oayw, Bv_041640_xmak, Bv6_136411z1823, Bv_041401z7907, Bv_004590_rikf, Bv3_062181z797, Bv_034241z4721, Bv1_013911z190, Bv_033931z4606, Bv9_220440_igem, Bv_040581z7472,
Bv9_214050_kqfy, Bv_041081z7754, Bv_032111z3973, Bv_032021z3956, Bv5_125800_pquk, Bv1_009660_ixnc, Bv_025991z2442, Bv2_025600_eucd, Bv_006881z211, Bv8_187971z2808, Bv_041081z7743, Bv9_217400_kjwi, Bv_039191z6757, Bv7_160730_qxtp, Bv6_140461z1904, Bv2_036970_oquz, Bv_002110_zisn, Bv1_018860_rogk, Bv_017930_nuyk, Bv9_209880_mqmr, Bv_038761z6560, Bv1_014860_zcyp, Bv7_157100_mmtx, Bv_042191z8516, Bv2_040660_wokz,
Bv5_109720_qpta, Bv3_060001z767, Bv5_107960_gjac, Bv7_172470_unsc, Bv3_055800_agma, Bv5_100271z1317, Bv7_171840_enmu, Bv1_000260_ourr, Bv5_121950_wgji, Bv_041851z8188, Bv7_165751z2480, Bv5_124380_uxsy, Bv_008120_rqgn, Bv2_028081z337, Bv5_118651z1653, Bv_019031z1057, Bv_038321z6393, Bv5_111930_qpig, Bv_040331z7342, Bv_012200_zicy, Bv_042751z8950, Bv6_148450_khgm, Bv_018121z882, Bv1_018120_cdad, Bv_021831z1598,
Bv9_222490_kpdo, Bv3_063120_phgd, Bv5_118920_tnzf, Bv9_210760_tnqs, Bv3_061560_ehgy, Bv6_139331z1867, Bv_012210_cgrc, Bv1_012721z122, Bv7_180101z2678, Bv4_073621z945, Bv1_006030_nekk, Bv9_209381z3195, Bv_039511z6898, Bv3_067070_ucki, Bv6_142251z1958, Bv_041381z7896, Bv8_199570_xkzo, Bv2_038200_ezcp, Bv1_016080_jghi, Bv_043011z9197, Bv6_142640_zjqo, Bv_007150_jjyt, Bv_027041z2673, Bv2_047060_hdpg, Bv6_143211z2003,
Bv_040461z7393, Bv_031581z3838, Bv1_009630_iiem, Bv_037841z6134, Bv_038060_jhdu, Bv7_162680_mfho, Bv_017951z864, Bv_032920_oupa, Bv9_212031z3268, Bv_037161z5854, Bv6_139650_odmi, Bv2_047790_oiiu, Bv_030861z3648, Bv_039861z7089, Bv4_097080_gyhg, Bv_037561z6018, Bv5_099130_kooy, Bv_030311z3494, Bv_036231z5444, Bv_037461z5983, Bv6_155900_kjee, Bv1_011760_gtwy, Bv_037211z5863, Bv6_134160_azgu, Bv_037991z6202,
Bv2_036920_jsyt, Bv_032111z3974, Bv_002770_cjoo, Bv_018861z1013, Bv1_014010_efox, Bv5_115751z1638, Bv4_082970_qiwq, Bv4_072570_kaxr, Bv_036650_pqzq, Bv5_106160_fkpr, Bv_030491z3549, Bv9_216281z3315, Bv_023951z2039, Bv7_159870_ekin, Bv7_179240_iamf, Bv2_031490_pjkt, Bv3_050040_ucqy, Bv_016211z567, Bv8_187191z2762, Bv_035821z5288, Bv_028651z3032, Bv4_092350_tjty, Bv5_118950_fypw, Bv_019221z1104, Bv3_049830_nuup,
Bv_031471z3808, Bv8_194320_yard, Bv_020861z1416
